Organism: Camptotheca acuminata
Source: CacuminataCyc enzyme list, placed on PMN pathways by enzyme name (computationally predicted pathway/genome database)

Reactions in order:
1. (S)-(+)-allantoin + H2O => H+ + allantoate (EC 3.5.2.5)
   enzyme: allantoinase, encoded by CACGENE01767
2. H2O + allantoate => (S)-ureidoglycolate + urea (EC 3.5.3.4)
   no enzyme is linked to this step in the database

Genes (1): CACGENE01767

Pathway name: allantoin degradation to ureidoglycolate I (urea producing)

Identifier: PWY-5697
Pathway class: Allantoin Degradation
Evidence in the reference record: computational

Summary (from the reference record of this pathway):
Many organisms that degrade (S)-(+)-allantoin do so with the concomitant production of urea. There are two steps in which urea can form during allantoin degradation, and the first of them is the conversion of allantoate to (S)-ureidoglycolate (other organisms can perform this conversion with production of ammonia, see allantoin degradation to ureidoglycolate II (ammonia producing)). The enzyme responsible for this reaction is allantoicase, also known as allantoate amidinohydrolase. The urea that is formed is usually broken down to ammonia, either directly, by the enzyme urease, or in two steps, via the intermediate urea-1-carboxylate (see Urea Degradation).
